Glycine biosynthesis in Anaplasma platys

Class: Amino-acid biosynthesis. Proteins placed by automatic annotation (unreviewed entries).

Sub-pathway: glycine from L-serine
Step 1 of 1: glycine hydroxymethyltransferase (EC 2.1.2.1). Genes: glyA (ANPL_00760, A0A858PXG5)
  (6R)-5,10-methylene-5,6,7,8-tetrahydrofolate + glycine + H2O = (6S)-5,6,7,8-tetrahydrofolate + L-serine [RHEA:15481]
